# Predicted complex AMD1-DENND11-DKKL1-FAT4 and others
Organism: Homo sapiens
Complex Portal accession: CPX-24274

Components:
DENND11 (DENN domain-containing protein 11, UniProt A4D1U4)
AMD1 (S-adenosylmethionine decarboxylase proenzyme, UniProt P17707)
GADD45A (Growth arrest and DNA damage-inducible protein GADD45 alpha, UniProt P24522)
FREM2 (FRAS1-related extracellular matrix protein 2, UniProt Q5SZK8)
FAT4 (Protocadherin Fat 4, UniProt Q6V0I7)
DKKL1 (Dickkopf-like protein 1, UniProt Q9UK85)
MGAT4B (Alpha-1,3-mannosyl-glycoprotein 4-beta-N-acetylglucosaminyltransferase B, UniProt Q9UQ53)
PCDHGA11 (Protocadherin gamma-A11, UniProt Q9Y5H2)

hu.MAP: huMAP3_07918.1
Evidence: machine learning method evidence used in automatic assertion (ECO:0008004)